DTTP biosynthesis in Halosimplex rubrum

Class: Pyrimidine metabolism. Proteins placed by automatic annotation (unreviewed entries).

Member: thymidylate synthase (EC 2.1.1.45). Genes: thyA (HZS55_03220, A0A7D5T3X3)
  dUMP + (6R)-5,10-methylene-5,6,7,8-tetrahydrofolate = 7,8-dihydrofolate + dTMP [RHEA:12104]
